A KEGG organism pathway
Organism: Hibiscus syriacus (Rose-of-Sharon) (Eukaryotes > Plants > Eudicots > Mallow family)
Derived from the reference map by orthology, which does not show that the pathway is active here.

## Reaction sequence 1 (genes listed for only part of it)
Step 1: L-Methionine => S-Adenosyl-L-methionine. Orthophosphate + Diphosphate + S-Adenosyl-L-methionine <=> ATP + L-Methionine + H2O (R00177, EC 2.5.1.6). Catalysed by S-adenosylmethionine synthetase: 120129547, 120214227, 120181005, 120199625, 120183136, 120218491, 120136432, 120186266, 120136699, 120155851, 120188810, 120205561, 120123832, 120193057, 120161261.
Step 2: S-Adenosyl-L-methionine => S-Adenosylmethioninamine. S-Adenosyl-L-methionine + H+ <=> S-Adenosylmethioninamine + CO2 (R00178, EC 4.1.1.50). Catalysed by S-adenosylmethionine decarboxylase: 120213896, 120165498, 120133930, 120134918, 120201192, 120169533, 120189561, 120208195, 120178512, 120178926, 120136690, 120188874.
Step 3: S-Adenosylmethioninamine => 5'-Methylthioadenosine. S-Adenosylmethioninamine + Putrescine <=> 5'-Methylthioadenosine + Spermidine (R01920, EC 2.5.1.16). Catalysed by spermidine synthase: 120148962, 120215255, 120216126, 120116883, 120117166, 120184207, 120171705, 120140014, 120206493, 120178123.
Step 4: 5'-Methylthioadenosine => 5-Methylthio-D-ribose. 5'-Methylthioadenosine + H2O <=> Adenine + 5-Methylthio-D-ribose (R01401, EC 3.2.2.16). Catalysed by 5'-methylthioadenosine nucleosidase: 120214791, 120184817, 120175602.
Step 5: 5-Methylthio-D-ribose => S-Methyl-5-thio-D-ribose 1-phosphate. ATP + 5-Methylthio-D-ribose <=> ADP + S-Methyl-5-thio-D-ribose 1-phosphate (R04143, EC 2.7.1.100). Catalysed by 5-methylthioribose kinase: 120120464, 120120815.
Step 6: S-Methyl-5-thio-D-ribose 1-phosphate <=> S-Methyl-5-thio-D-ribulose 1-phosphate (R04420, EC 5.3.1.23). Catalysed by methylthioribose-1-phosphate isomerase: 120169370.
Step 7: S-Methyl-5-thio-D-ribulose 1-phosphate => 2,3-Diketo-5-methylthiopentyl-1-phosphate. S-Methyl-5-thio-D-ribulose 1-phosphate <=> 2,3-Diketo-5-methylthiopentyl-1-phosphate + H2O (R07392, EC 4.2.1.109). Catalysed by methylthioribulose 1-phosphate dehydratase / enolase-phosphatase E1: 120114156, 120122597, 120159078, 120127927, 120129168.
Step 8: 2,3-Diketo-5-methylthiopentyl-1-phosphate => 2-Hydroxy-3-keto-5-methylthiopentenyl-1-phosphate. Reaction R07393. No gene is listed for this step.
Step 9: 2-Hydroxy-3-keto-5-methylthiopentenyl-1-phosphate => 1,2-Dihydroxy-5-(methylthio)pent-1-en-3-one. Reaction R07394. No gene is listed for this step.
- Alternative to steps 8-9: 2,3-Diketo-5-methylthiopentyl-1-phosphate => 1,2-Dihydroxy-5-(methylthio)pent-1-en-3-one. 2,3-Diketo-5-methylthiopentyl-1-phosphate + H2O <=> 1,2-Dihydroxy-5-(methylthio)pent-1-en-3-one + Orthophosphate (R07395, EC 3.1.3.77). Catalysed by methylthioribulose 1-phosphate dehydratase / enolase-phosphatase E1: 120114156, 120122597, 120159078, 120127927, 120129168.
Step 10: 1,2-Dihydroxy-5-(methylthio)pent-1-en-3-one => 4-Methylthio-2-oxobutanoic acid. 1,2-Dihydroxy-5-(methylthio)pent-1-en-3-one + Oxygen <=> 4-Methylthio-2-oxobutanoic acid + Formate (R07364, EC 1.13.11.54). Catalysed by 1,2-dihydroxy-3-keto-5-methylthiopentene dioxygenase: 120164080, 120198722, 120134941, 120218274.
Step 11: 4-Methylthio-2-oxobutanoic acid => L-Methionine. 4-Methylthio-2-oxobutanoic acid + L-Glutamate <=> L-Methionine + 2-Oxoglutarate (R07396, EC 2.6.1.5). Catalysed by tyrosine aminotransferase: 120163769, 120164566, 120149632, 120121410, 120122656, 120159342, 120175650, 120144747. Alternatively: L-Glutamine + 4-Methylthio-2-oxobutanoic acid <=> 2-Oxoglutaramate + L-Methionine (R12507, EC 2.6.1.117). Catalysed by L-glutamine---4-(methylsulfanyl)-2-oxobutanoate aminotransferase: 120218584, 120203109, 120191339.

## Reaction sequence 2 (genes listed for only part of it)
Step 1: L-Aspartate => 4-Phospho-L-aspartate. ATP + L-Aspartate <=> ADP + 4-Phospho-L-aspartate (R00480, EC 2.7.2.4). Catalysed by aspartate kinase: 120147583, 120118648, 120140312, 120206148; bifunctional aspartokinase / homoserine dehydrogenase 1: 120133797, 120174138.
Step 2: 4-Phospho-L-aspartate => L-Aspartate 4-semialdehyde. L-Aspartate 4-semialdehyde + Orthophosphate + NADP+ <=> 4-Phospho-L-aspartate + NADPH + H+ (R02291, EC 1.2.1.11). Catalysed by aspartate-semialdehyde dehydrogenase: 120216059, 120134528, 120203737, 120122139.
Step 3: L-Aspartate 4-semialdehyde <=> L-Homoserine. L-Homoserine + NAD+ <=> L-Aspartate 4-semialdehyde + NADH + H+ (R01773, EC 1.1.1.3). Catalysed by bifunctional aspartokinase / homoserine dehydrogenase 1: 120133797, 120174138. Alternatively: L-Homoserine + NADP+ <=> L-Aspartate 4-semialdehyde + NADPH + H+ (R01775, EC 1.1.1.3). Catalysed by bifunctional aspartokinase / homoserine dehydrogenase 1: 120133797, 120174138.
Step 4: L-Homoserine <=> O-Succinyl-L-homoserine. Reaction R01777. No gene is listed for this step.
Step 5: O-Succinyl-L-homoserine => L-Cystathionine. O-Succinyl-L-homoserine + L-Cysteine <=> L-Cystathionine + Succinate (R03260, EC 2.5.1.48). Catalysed by cystathionine gamma-synthase: 120146404, 120131071, 120147413.
Step 6: From the product of step 3: L-Homoserine => O-Phospho-L-homoserine. ATP + L-Homoserine <=> ADP + O-Phospho-L-homoserine (R01771, EC 2.7.1.39). Catalysed by homoserine kinase: 120171458.
Step 7: O-Phospho-L-homoserine => L-Cystathionine. O-Phospho-L-homoserine + L-Cysteine <=> L-Cystathionine + Orthophosphate (R13363, EC 2.5.1.160). Catalysed by plant cystathionine gamma-synthase: 120146404, 120131071, 120147413.
Step 8: L-Cystathionine => L-Homocysteine. L-Cystathionine + H2O <=> L-Homocysteine + Ammonia + Pyruvate (R01286, EC 4.4.1.13). Catalysed by cysteine-S-conjugate beta-lyase: 120213228.
Step 9: L-Homocysteine => L-Methionine. 5-Methyltetrahydropteroyltri-L-glutamate + L-Homocysteine <=> Tetrahydropteroyltri-L-glutamate + L-Methionine (R04405, EC 2.1.1.14). Catalysed by 5-methyltetrahydropteroyltriglutamate--homocysteine methyltransferase: 120212956, 120148695, 120164959, 120116396, 120185329, 120153659, 120125869, 120125870, 120144557.

## Reaction sequence 3
Step 1: L-Methionine => S-Adenosyl-L-methionine. Reaction R00177 (120129547, 120214227, 120181005, 120199625, 120183136, 120218491, 120136432, 120186266, 120136699, 120155851, 120188810, 120205561, 120123832, 120193057, 120161261), as in step 1 of reaction sequence 1.
Step 2: S-Adenosyl-L-methionine => 1-Aminocyclopropane-1-carboxylate. S-Adenosyl-L-methionine <=> 1-Aminocyclopropane-1-carboxylate + 5'-Methylthioadenosine (R00179, EC 4.4.1.14). Catalysed by 1-aminocyclopropane-1-carboxylate synthase: 120180634, 120181469, 120181655, 120132524, 120166440, 120166946, 120118299, 120119084, 120167822, 120218682, 120203880, 120122635, 120123659, 120156910, 120140948, 120157620, 120159730, 120211797; 1-aminocyclopropane-1-carboxylate synthase 1/2/6: 120146373, 120114402, 120132884, 120186829, 120155229, 120123602, 120140468, 120173238, 120141053, 120125776, 120208090, 120127418, 120193725.
Step 3: 1-Aminocyclopropane-1-carboxylate => Ethylene. 1-Aminocyclopropane-1-carboxylate + Ascorbate + Oxygen <=> Ethylene + Cyanide ion + Dehydroascorbate + CO2 + 2 H2O (R07214, EC 1.14.17.4). Catalysed by aminocyclopropanecarboxylate oxidase: 120113617, 120146461, 120195938, 120114009, 120130579, 120130874, 120147129, 120196853, 120131619, 120164431, 120216740, 120152303, 120153179, 120169093, 120137033, 120154183, 120120971, 120121103, 120204284, 120139122, 120188567, 120189628, 120206587, 120190471, 120126843, 120161119, 120176890, 120194772, 120195387, 120195475, 120211921.

## Reaction sequence 4
Step 1: L-Serine <=> O-Acetyl-L-serine. L-Serine + Acetyl-CoA <=> O-Acetyl-L-serine + CoA (R00586, EC 2.3.1.30). Catalysed by serine O-acetyltransferase: 120164678, 120118664, 120169298, 120205122, 120126565, 120160459.
Step 2: O-Acetyl-L-serine + Hydrogen sulfide => L-Cysteine. O-Acetyl-L-serine + Hydrogen sulfide <=> L-Cysteine + Acetate (R00897, EC 2.5.1.47). Catalysed by cysteine synthase: 120146188, 120162508, 120162510, 120162556, 120151382, 120219541, 120138963, 120206766, 120124683, 120175260, 120143542; L-3-cyanoalanine synthase/ cysteine synthase: 120181544.

## Reaction sequence 5 (genes listed for only part of it)
Step 1: L-Methionine => S-Adenosyl-L-methionine. Reaction R00177 (120129547, 120214227, 120181005, 120199625, 120183136, 120218491, 120136432, 120186266, 120136699, 120155851, 120188810, 120205561, 120123832, 120193057, 120161261), as in step 1 of reaction sequence 1.
Step 2: S-Adenosyl-L-methionine => S-Adenosyl-L-homocysteine. S-Adenosyl-L-methionine + DNA cytosine <=> S-Adenosyl-L-homocysteine + 5-Methylcytosine in DNA (R04858, EC 2.1.1.37). Catalysed by DNA (cytosine-5)-methyltransferase 1: 120199516, 120199932, 120140138, 120124774, 120207736, 120176293, 120128587, 120145223; DNA (cytosine-5)-methyltransferase 3: 120180561, 120157601, 120157700, 120177741, 120177972.
Step 3: S-Adenosyl-L-homocysteine => L-Homocysteine. S-Adenosyl-L-homocysteine + H2O <=> Adenosine + L-Homocysteine (R00192, EC 3.13.2.1). Catalysed by adenosylhomocysteinase: 120213778, 120148816, 120198190, 120135061, 120158760, 120175105, 120128191.
Step 4: L-Serine + L-Homocysteine => L-Cystathionine. Reaction R01290. No gene is listed for this step.

## Further reactions
- L-Methionine => Methanethiol. L-Methionine + H2O <=> Methanethiol + Ammonia + 2-Oxobutanoate (R00654, EC 4.4.1.11). Catalysed by methionine-gamma-lyase: 120114351, 120199725, 120202555, 120120317, 120186876, 120120837, 120206549, 120191856.
- L-Methionine => 4-Methylthio-2-oxobutanoic acid. L-Methionine + Indolepyruvate <=> 4-Methylthio-2-oxobutanoic acid + L-Tryptophan (R12055, EC 2.6.1.-). Catalysed by aromatic aminotransferase: 120133378, 120157353, 120208603.
- S-Adenosyl-L-methionine => Nicotianamine + 5'-Methylthioadenosine. 3 S-Adenosyl-L-methionine <=> 3 5'-Methylthioadenosine + Nicotianamine (R00075, EC 2.5.1.43). Catalysed by nicotianamine synthase: 120117544, 120157069, 120189659, 120124664.
- 1,2-Dihydroxy-5-(methylthio)pent-1-en-3-one => 3-(Methylthio)propanoate. 1,2-Dihydroxy-5-(methylthio)pent-1-en-3-one + Oxygen <=> 3-(Methylthio)propanoate + Formate + CO (R07363, EC 1.13.11.53). Catalysed by 1,2-dihydroxy-3-keto-5-methylthiopentene dioxygenase: 120164080, 120198722, 120134941, 120218274.
- L-Homocysteine => L-Methionine. S-Methyl-L-methionine + L-Homocysteine <=> 2 L-Methionine (R11063, EC 2.1.1.10). Catalysed by homocysteine S-methyltransferase: 120218268, 120136915, 120204836, 120171777, 120189067, 120178164.
- O-Acetyl-L-homoserine => L-Homocysteine. O-Acetyl-L-homoserine + Thiosulfate + Thioredoxin + H+ <=> L-Homocysteine + Sulfite + Thioredoxin disulfide + Acetate (R02026). Catalysed by cystathionine gamma-synthase: 120146404, 120131071, 120147413.
- O-Acetyl-L-homoserine => L-Cystathionine. O-Acetyl-L-homoserine + L-Cysteine <=> L-Cystathionine + Acetate (R03217, EC 2.5.1.48). Catalysed by cystathionine gamma-synthase: 120146404, 120131071, 120147413.
- O-Succinyl-L-homoserine => 2-Oxobutanoate. O-Succinyl-L-homoserine + H2O <=> 2-Oxobutanoate + Succinate + Ammonia (R00999, EC 2.5.1.48). Catalysed by cystathionine gamma-synthase: 120146404, 120131071, 120147413.
- 2-Oxobutanoate <=> (S)-2-Aminobutanoate. (S)-2-Aminobutanoate + 2-Oxoglutarate <=> 2-Oxobutanoate + L-Glutamate (R10991, EC 2.6.1.42). Catalysed by branched-chain amino acid aminotransferase: 120130130, 120130578, 120199889, 120133919, 120216589, 120218371, 120138073, 120190832, 120125614, 120126737, 120194089, 120211306, 120145488, 120212147.
- (S)-2-Aminobutanoate => gamma-L-Glutamyl-L-2-aminobutyrate. ATP + L-Glutamate + (S)-2-Aminobutanoate <=> ADP + Orthophosphate + gamma-L-Glutamyl-L-2-aminobutyrate (R10993, EC 6.3.2.2). Catalysed by glutamate---cysteine ligase: 120213730, 120202610, 120206702, 120191748.
- gamma-L-Glutamyl-L-2-aminobutyrate => Ophthalmate. ATP + gamma-L-Glutamyl-L-2-aminobutyrate + Glycine <=> ADP + Orthophosphate + Ophthalmate (R10994, EC 6.3.2.3). Catalysed by glutathione synthase: 120207450.
- 2-Oxobutanoate <=> (S)-2-Aminobutanoate. L-Alanine + 2-Oxobutanoate <=> Pyruvate + (S)-2-Aminobutanoate (R10992, EC 2.6.1.44). Catalysed by alanine-glyoxylate transaminase / (R)-3-amino-2-methylpropionate-pyruvate transaminase: 120212554, 120198581, 120200735, 120135072, 120185637, 120137919, 120159780, 120195607.
- O-Succinyl-L-homoserine => L-Homocysteine. O-Succinyl-L-homoserine + Hydrogen sulfide <=> L-Homocysteine + Succinate (R01288, EC 2.5.1.48). Catalysed by cystathionine gamma-synthase: 120146404, 120131071, 120147413.
- L-Cysteine <=> Pyruvate. L-Cysteine + H2O <=> Hydrogen sulfide + Pyruvate + Ammonia (R00782, EC 4.4.1.13, 4.4.1.28). Catalysed by cysteine-S-conjugate beta-lyase: 120213228; L-cysteine desulfhydrase: 120135361, 120167386, 120136396, 120189662.
- 3-Sulfino-L-alanine => 3-Sulfinylpyruvate. 3-Sulfino-L-alanine + 2-Oxoglutarate <=> 3-Sulfinylpyruvate + L-Glutamate (R02619, EC 2.6.1.1). Catalysed by aspartate aminotransferase, chloroplastic: 120149662, 120184949, 120194074; aspartate aminotransferase, cytoplasmic: 120197705, 120149937, 120149938, 120192373; aspartate aminotransferase, mitochondrial: 120169240, 120139571, 120139584.
- Mercaptopyruvate => 3-Mercaptolactate. 3-Mercaptolactate + NAD+ <=> Mercaptopyruvate + NADH + H+ (R03104, EC 1.1.1.27). Catalysed by L-lactate dehydrogenase: 120117416, 120187046.
- Mercaptopyruvate => Pyruvate. Mercaptopyruvate + Thioredoxin <=> Hydrogen sulfide + Pyruvate + Thioredoxin disulfide (R03105, EC 2.8.1.2). Catalysed by thiosulfate/3-mercaptopyruvate sulfurtransferase: 120162228, 120121587, 120141441.
- L-Cysteine <=> Mercaptopyruvate. L-Cysteine + 2-Oxoglutarate <=> Mercaptopyruvate + Glutamate (R00896, EC 2.6.1.1). Catalysed by aspartate aminotransferase, chloroplastic: 120149662, 120184949, 120194074; aspartate aminotransferase, cytoplasmic: 120197705, 120149937, 120149938, 120192373; aspartate aminotransferase, mitochondrial: 120169240, 120139571, 120139584.
- L-Cysteate <=> 3-Sulfopyruvate. L-Cysteate + 2-Oxoglutarate <=> 3-Sulfopyruvate + L-Glutamate (R02433, EC 2.6.1.1). Catalysed by aspartate aminotransferase, chloroplastic: 120149662, 120184949, 120194074; aspartate aminotransferase, cytoplasmic: 120197705, 120149937, 120149938, 120192373; aspartate aminotransferase, mitochondrial: 120169240, 120139571, 120139584.
- D-Cysteine => Pyruvate. D-Cysteine + H2O <=> Hydrogen sulfide + Ammonia + Pyruvate (R01874, EC 4.4.1.15). Catalysed by D-cysteine desulfhydrase: 120203697, 120173368.
- L-Cystine => Thiocysteine. L-Cystine + H2O <=> Pyruvate + Ammonia + Thiocysteine (R02408, EC 4.4.1.13). Catalysed by cysteine-S-conjugate beta-lyase: 120213228.
- O-Phospho-L-serine <=> 3-Phosphonooxypyruvate. O-Phospho-L-serine + 2-Oxoglutarate <=> 3-Phosphonooxypyruvate + L-Glutamate (R04173, EC 2.6.1.52). Catalysed by phosphoserine aminotransferase: 120163131, 120183807, 120152462.
- 3-Phosphonooxypyruvate <=> 3-Phospho-D-glycerate. 3-Phospho-D-glycerate + NAD+ <=> 3-Phosphonooxypyruvate + NADH + H+ (R01513, EC 1.1.1.95). Catalysed by D-3-phosphoglycerate dehydrogenase / 2-oxoglutarate reductase: 120201447, 120120611, 120122048, 120155685, 120142708, 120144828.
- O-Phospho-L-serine => L-Cysteine. O-Phospho-L-serine + Hydrogen sulfide <=> L-Cysteine + Orthophosphate (R07274, EC 2.5.1.47). Catalysed by cysteine synthase: 120146188, 120162508, 120162510, 120162556, 120151382, 120219541, 120138963, 120206766, 120124683, 120175260, 120143542.
- O-Acetyl-L-serine => S-Sulfo-L-cysteine. O-Acetyl-L-serine + Thiosulfate <=> S-Sulfo-L-cysteine + Acetate (R03132, EC 2.5.1.144). Catalysed by S-sulfo-L-cysteine synthase (O-acetyl-L-serine-dependent): 120113880, 120153904.
- (2R)-3-Sulfolactate <=> 3-Sulfopyruvate. (2R)-3-Sulfolactate + NAD+ <=> 3-Sulfopyruvate + NADH + H+ (R07136, EC 1.1.1.37). Catalysed by malate dehydrogenase: 120114588, 120201195, 120201499, 120218296, 120208294, 120161360; malate dehydrogenase: 120114150, 120132457, 120181371, 120199920, 120134689, 120201665, 120168867, 120219449, 120205239, 120125638, 120142806, 120158576.

## Compounds on the reference map, across all species
S-Adenosyl-L-methionine; S-Adenosyl-L-homocysteine; Pyruvate; L-Alanine; L-Aspartate; Glutathione; Sulfate; L-Serine; L-Methionine; Sulfite; L-Cysteine; 2-Oxobutanoate; L-Homocysteine; 5'-Methylthioadenosine; 3-Phospho-D-glycerate; L-Homoserine; Hydrogen sulfide; Methanethiol; L-Aspartate 4-semialdehyde; L-Cystine; L-Cysteate; 3-Sulfino-L-alanine; D-Cysteine; Mercaptopyruvate; O-Acetyl-L-serine; O-Phospho-L-serine; O-Acetyl-L-homoserine; O-Succinyl-L-homoserine; S-Adenosylmethioninamine; 4-Methylthio-2-oxobutanoic acid; 1-Aminocyclopropane-1-carboxylate; L-Homocystine; Thiocysteine; Dehydroalanine; L-Cystathionine; (S)-2-Aminobutanoate; L-Methionine S-oxide; 4-Phospho-L-aspartate; 5-Methylthio-D-ribose; N-Formylmethionine; 3-Phosphonooxypyruvate; S-Inosyl-L-homocysteine; S-Ribosyl-L-homocysteine; S-Methyl-5-thio-D-ribose 1-phosphate; S-Methyl-5-thio-D-ribulose 1-phosphate; Nicotianamine; Aminoacyl-L-methionine; S-Glutathionyl-L-cysteine; 3-Sulfinylpyruvate; 3-Sulfopyruvate; 3-Mercaptolactate; S-Sulfo-L-cysteine; Ethylene; 3-(Methylthio)propanoate; Sulfur dioxide; 1-Deoxy-D-xylulose 5-phosphate; HSO3-; (S)-3-Sulfolactate; (2R)-3-Sulfolactate; 1,2-Dihydroxy-5-(methylthio)pent-1-en-3-one; 2,3-Diketo-5-methylthiopentyl-1-phosphate; 2-Hydroxy-3-keto-5-methylthiopentenyl-1-phosphate; N-Acyl-L-homoserine lactone; 5'-S-Methyl-5'-thioinosine; gamma-L-Glutamyl-L-2-aminobutyrate; Ophthalmate; S-Methyl-1-thio-D-xylulose 5-phosphate

This pathway is Cysteine and methionine metabolism - Hibiscus syriacus (Rose-of-Sharon).
KEGG pathway hsyr00270
Class: Metabolism > Amino acid metabolism

Cysteine and methionine are sulfur-containing amino acids. Cysteine is synthesized from serine through different pathways in different organism groups. In bacteria and plants, cysteine is converted from serine (via acetylserine) by transfer of hydrogen sulfide. In animals, methionine-derived homocysteine is used as sulfur source and its condensation product with serine (cystathionine) is converted to cysteine. Cysteine is metabolized to pyruvate in multiple routes. Methionine is an essential amino acid, which animals cannot synthesize. In bacteria and plants, methionine is synthesized from aspartate. S-Adenosylmethionine (SAM), synthesized from methionine and ATP, is a methyl group donor in many important transfer reactions including DNA methylation for regulation of gene expression. SAM may also be used to regenerate methionine in the methionine salvage pathway.

## Modules complete in this genome
- Cysteine biosynthesis, serine => cysteine (M00021)
- Ethylene biosynthesis, methionine => ethylene (M00368)
- Methionine salvage pathway (M00034)
- Methionine biosynthesis, aspartate => homoserine => methionine (M00017)

## Related pathways
- Glycolysis / Gluconeogenesis; Alanine, aspartate and glutamate metabolism; Glycine, serine and threonine metabolism; Valine, leucine and isoleucine biosynthesis; Taurine and hypotaurine metabolism; Glutathione metabolism; Pyruvate metabolism; Propanoate metabolism; Pantothenate and CoA biosynthesis; Terpenoid backbone biosynthesis; Sulfur metabolism
